Starch and sucrose metabolism - Candidatus Arthromitus sp. SFB-rat-Yit
KEGG pathway asb00500
Organism: Candidatus Arthromitus sp. SFB-rat-Yit (Prokaryotes > Bacteria > Clostridia > Neoarthromitus)
The steps and any description are KEGG's general ones. This genome's genes are matched to them by orthology.
Class: Metabolism > Carbohydrate metabolism

Reactions
* D-Glucose 1-phosphate => UDP-glucose. UTP + D-Glucose 1-phosphate <=> Diphosphate + UDP-glucose (R00289, EC 2.7.7.9). Catalysed by UTP--glucose-1-phosphate uridylyltransferase: RATSFB_0057.
* D-Glucose 1-phosphate <=> D-Glucose 6-phosphate (R08639, EC 5.4.2.2). Catalysed by phosphoglucomutase: RATSFB_0782.
* D-Glucose => D-Glucose 6-phosphate. ATP + D-Glucose <=> ADP + D-Glucose 6-phosphate (R00299, EC 2.7.1.2). Catalysed by glucokinase: RATSFB_0221, glk (RATSFB_0653).
* D-Glucose 6-phosphate <=> D-Fructose 6-phosphate (R00771, EC 5.3.1.9). Catalysed by glucose-6-phosphate isomerase: pgi (RATSFB_0927).
* Cellobiose => 6-Phospho-beta-D-glucosyl-(1,4)-D-glucose. Protein N(pi)-phospho-L-histidine + Cellobiose <=> Protein histidine + 6-Phospho-beta-D-glucosyl-(1,4)-D-glucose (R11172, EC 2.7.1.205). Catalysed by cellobiose PTS system EIIA component: licA (RATSFB_0821); cellobiose PTS system EIIB component: RATSFB_0851; cellobiose PTS system EIIC component: RATSFB_0850, RATSFB_0864.
* 6-Phospho-beta-D-glucosyl-(1,4)-D-glucose => D-Glucose 6-phosphate + D-Glucose. 6-Phospho-beta-D-glucosyl-(1,4)-D-glucose + H2O <=> D-Glucose + D-Glucose 6-phosphate (R00839, EC 3.2.1.86). Catalysed by 6-phospho-beta-glucosidase: RATSFB_0852; 6-phospho-beta-glucosidase: RATSFB_0849.
* Maltose => D-Glucose. Maltose + H2O <=> 2 D-Glucose (R00028, EC 3.2.1.20). Catalysed by alpha-glucosidase: RATSFB_0663.
* Sucrose => D-Glucose + D-Fructose. Sucrose + H2O <=> D-Fructose + D-Glucose (R00801, EC 3.2.1.20). Catalysed by alpha-glucosidase: RATSFB_0663.

Compounds on the reference map, across all species
UDP-glucose; D-Glucose; D-Fructose 6-phosphate; Sucrose; D-Glucose 6-phosphate; D-Fructose; D-Glucose 1-phosphate; Cellobiose; Maltose; Isomaltose; Starch; Dextran; GDP-glucose; ADP-glucose; CDP-glucose; beta-D-Glucose 1-phosphate; alpha,alpha'-Trehalose 6-phosphate; Amylose; Dextrin; Cellulose; beta-D-Glucoside; 1,3-beta-D-Glucan; Cyclomaltodextrin; alpha,alpha-Trehalose; alpha-D-Glucose 1,6-bisphosphate; Levanbiose; Cellodextrin; Maltodextrin; Sucrose 6'-phosphate; Maltose 6'-phosphate; (2,1-beta-D-Fructosyl)n; 6-Phospho-beta-D-glucosyl-(1,4)-D-glucose; 3-Ketosucrose; Levan; 1-alpha-D-[(1->4)-alpha-D-Glucosyl](n-1)-alpha-D-glucopyranoside; Sucrose 6-phosphate; alpha-Maltose 1-phosphate

Related pathways
* Glycolysis / Gluconeogenesis; Mycolic acid biosynthesis; Amino sugar and nucleotide sugar metabolism
